Organism: Hydrogenophilus thermoluteolus TH-1, genome GCF_003574215.1 (Other_Proteobacteria); 5 of 8 orthologous groups of one pathway present.

- PdxB, 4-phosphoerythronate dehydrogenase (COG1052; EC 1.1.1.290): HPTL_RS04385 (WP_119334887.1, 324 aa)
- dxs, Deoxyxylulose-5-phosphate synthase (COG1154; EC 2.2.1.7): HPTL_RS01630 (WP_119334413.1, 630 aa)
- pdxA, 4-hydroxy-L-threonine phosphate dehydrogenase PdxA (COG1995; EC 1.1.1.262): HPTL_RS06450 (WP_119335246.1, 316 aa)
- pdxJ, Pyridoxine 5'-phosphate synthase PdxJ (COG0854; EC 2.6.99.2): HPTL_RS01860 (WP_119334452.1, 251 aa)
- pdxH, Pyridoxine/pyridoxamine 5'-phosphate oxidase (COG0259; EC 1.4.3.5): HPTL_RS00205 (WP_197713706.1, 221 aa)
Not found in this genome: pdxK (COG2240), SNZ1 (COG0214), SNZ2 (COG0311)

Pathway or system: Pyridoxal phosphate biosynthesis.
